Organism: Rickettsia montanensis str. OSU 85-930. Proteins placed by automatic annotation (unreviewed entries).

Sub-pathway: 7,8-dihydrofolate from 2-amino-4-hydroxy-6-hydroxymethyl-7,8-dihydropteridine diphosphate and 4-aminobenzoate
Step 2 of 2: tetrahydrofolate synthase (EC 6.3.2.17). Genes: MCI_00510 (H8KAD2)
  (6S)-5,6,7,8-tetrahydrofolyl-(gamma-L-Glu)(n) + L-glutamate + ATP = (6S)-5,6,7,8-tetrahydrofolyl-(gamma-L-Glu)(n+1) + ADP + phosphate + H(+) [RHEA:10580]

Not placed at a step:
Other members. Genes: MCI_04345 (H8KBB8), MCI_04355 (H8KBC0)

Pathway: tetrahydrofolate biosynthesis (cofactor biosynthesis) in Rickettsia montanensis str. OSU 85-930.
